Organism: Rhodoferax koreensis. Proteins placed by automatic annotation (unreviewed entries).

Sub-pathway: chorismate from D-erythrose 4-phosphate and phosphoenolpyruvate
Step 1 of 7: 3-deoxy-7-phosphoheptulonate synthase (EC 2.5.1.54). Genes: RD110_00145 (A0A1P8JPY3), RD110_23035 (A0A1P8K1A1)
  D-erythrose 4-phosphate + phosphoenolpyruvate + H2O = 7-phospho-2-dehydro-3-deoxy-D-arabino-heptonate + phosphate [RHEA:14717]
Step 2 of 7: 3-dehydroquinate synthase (EC 4.2.3.4). Genes: aroB (RD110_20660, A0A1P8JZZ4)
  7-phospho-2-dehydro-3-deoxy-D-arabino-heptonate = 3-dehydroquinate + phosphate [RHEA:21968]
Step 3 of 7: 3-dehydroquinate dehydratase (EC 4.2.1.10). Genes: aroQ (RD110_13080, A0A1P8JW82), aroQ (RD110_25070, A0A1P8K2A0)
  3-dehydroquinate = 3-dehydroshikimate + H2O [RHEA:21096]
Step 4 of 7: shikimate dehydrogenase (NADP(+)) (EC 1.1.1.25). Genes: aroE (RD110_01585, A0A1P8JQQ2), aroE (RD110_25080, A0A1P8K236)
  shikimate + NADP(+) = 3-dehydroshikimate + NADPH + H(+) [RHEA:17737]
Step 5 of 7: shikimate kinase (EC 2.7.1.71). Genes: aroK (RD110_20665, A0A1P8JZZ9)
  shikimate + ATP = 3-phosphoshikimate + ADP + H(+) [RHEA:13121]
Step 6 of 7: 3-phosphoshikimate 1-carboxyvinyltransferase (EC 2.5.1.19). Genes: cmk (RD110_07810, A0A1P8JTT5)
  3-phosphoshikimate + phosphoenolpyruvate = 5-O-(1-carboxyvinyl)-3-phosphoshikimate + phosphate [RHEA:21256]
Step 7 of 7: chorismate synthase (EC 4.2.3.5). Genes: aroC (RD110_09550, A0A1P8JUH7)
  5-O-(1-carboxyvinyl)-3-phosphoshikimate = chorismate + phosphate [RHEA:21020]

Pathway: chorismate biosynthesis (metabolic intermediate biosynthesis) in Rhodoferax koreensis.
